Organism: Fusobacterium periodonticum 1_1_41FAA
Category: Metabolite Pathway / Metabolic
Propagated by homology from SMP0001040

## Description
Fatty acid oxidation is also known as beta-oxidation. Fatty acids are an important energy source because they are anhydrous and can be reduced. Fatty acids are good sources of energy as they yield more energy than carbohydrates. The fatty acid oxidation pathway degrades fatty acids into acetyl-CoA under anaerobic and aerobic conditions. Enzymes of this pathway can process short and long chain fatty acids. The first step in the pathway is the conversion of acyl-CoA to enoyl-CoA. The pathway continues in a cycle, each turn removing two carbon atoms from the input acyl-CoA to produce acetyl-CoA. Each turn also produces NADH.

## Reactions among these elements
1. Stearoyl-CoA + Hydrogen Ion + an oxidized electron-transfer flavoprotein  => Reduced electron-transfer flavoprotein + (2E)-Octadecenoyl-CoA

## Proteins
Long-chain-fatty-acid--CoA ligase; Acetyl-CoA acetyltransferase; 3-hydroxybutyryl-CoA dehydrogenase

## Genes in the diagram
HMPREF0400_00600, HMPREF0400_00093, HMPREF0400_00005, HMPREF0400_00599

## Compounds and other labels in the diagram
(2E)-Octadecenoyl-CoA; 3-Hydroxybutyryl-CoA; 3-hydroxyoctadecanoyl-CoA; 3-Oxooctadecanoyl-CoA; Acetyl-CoA; Adenosine monophosphate; Adenosine triphosphate; an oxidized electron-transfer flavoprotein ; Coenzyme A; Fatty acid; Hydrogen Ion; NAD; NADH; Reduced electron-transfer flavoprotein; Stearic acid; Stearoyl-CoA; Water

Pathway: Fatty Acid Oxidation (Steareate) (SMP0376436)